Cell wall organisation > hemicellulose > xyloglucan > modification and degradation > xyloglucan endotransglucosylase/hydrolase
Durio zibethinus, MapMan bin assignment (PLAZA 5.0)

Identifier: 21.2.1.2.6
Parent bin: Cell wall organisation > hemicellulose > xyloglucan > modification and degradation

Genes assigned to this bin (6):
- Duzib093G0522
- Duzib106G1126
- Duzib128G0884
- Duzib168G0604
- Duzib168G2096
- Duzib170G1127
